Riboflavin biosynthesis in Cardiobacterium valvarum

Class: Cofactor biosynthesis. Proteins placed by automatic annotation (unreviewed entries).

Sub-pathway: 2-hydroxy-3-oxobutyl phosphate from D-ribulose 5-phosphate
Step 1 of 1: 3,4-dihydroxy-2-butanone-4-phosphate synthase (EC 4.1.99.12). Genes: ribBA (NCTC13294_02551, A0A381EFY4)
  D-ribulose 5-phosphate = (2S)-2-hydroxy-3-oxobutyl phosphate + formate + H(+) [RHEA:18457]

Sub-pathway: 5-amino-6-(D-ribitylamino)uracil from GTP
Step 2 of 4: diaminohydroxyphosphoribosylaminopyrimidine deaminase (EC 3.5.4.26); 5-amino-6-(5-phosphoribosylamino)uracil reductase (EC 1.1.1.193). Genes: ribD (NCTC13294_02553, A0A381EFG1)
  2,5-diamino-6-hydroxy-4-(5-phosphoribosylamino)-pyrimidine + H2O + H(+) = 5-amino-6-(5-phospho-D-ribosylamino)uracil + NH4(+) [RHEA:21868]
  5-amino-6-(5-phospho-D-ribitylamino)uracil + NADP(+) = 5-amino-6-(5-phospho-D-ribosylamino)uracil + NADPH + H(+) [RHEA:17845]

Sub-pathway: riboflavin from 2-hydroxy-3-oxobutyl phosphate and 5-amino-6-(D-ribitylamino)uracil
Step 1 of 2: 6,7-dimethyl-8-ribityllumazine synthase (EC 2.5.1.78). Genes: ribH (NCTC13294_02550, A0A381EFC5)
  (2S)-2-hydroxy-3-oxobutyl phosphate + 5-amino-6-(D-ribitylamino)uracil = 6,7-dimethyl-8-(1-D-ribityl)lumazine + phosphate + 2 H2O + H(+) [RHEA:26152]
